Pathway: RNA polymerase - Thiomicrolovo immobilis
KEGG pathway timm03020
Organism: Thiomicrolovo immobilis (Prokaryotes > Bacteria > Campylobacterota > Thiomicrolovo)
Derived from the reference map by orthology, which does not show that the pathway is active here.
Only part of this genome's gene assignments is listed here.
Class: Genetic Information Processing > Transcription

## Genes
rpoB (WCX72_01965): DNA-directed RNA polymerase subunit beta [K03043; EC 2.7.7.6]
rpoC (WCX72_01970): DNA-directed RNA polymerase subunit beta' [K03046; EC 2.7.7.6]
